NAD/NADP-NADH/NADPH cytosolic interconversion (yeast) in Corynebacterium pseudopelargi
Subsystem of Corynebacterium-Pseudopelargi (paromita98/RECONSTRUCTION-OF-GENOME-SCALE-METABOLIC-MODEL), a genome-scale metabolic model of Corynebacterium pseudopelargi. It holds 19 reactions and 9 genes.

reaction | equation | compartment | EC | gene rule | PMID
rxn00077_c0: ATP:NAD+ 2'-phosphotransferase | ATP + NAD → H+ + ADP + NADP | cytosol | 2.7.1.23 | NZ_CP033898_1_1298153_1297260 | -
rxn00078_c0: ATP:NADH 2'-phosphotransferase | ATP + NADH → H+ + ADP + NADPH | cytosol | 2.7.1.86, 2.7.1.96 | NZ_CP033898_1_1298096_1297260 | -
rxn00198_c0: Isocitrate:NADP+ oxidoreductase (decarboxylating) | NADP + Isocitrate → CO2 + 2-Oxoglutarate + NADPH | cytosol | 1.1.1.42 | NZ_CP033898_1_1877828_1880023 | -
rxn00507_c0: Acetaldehyde:NADP+ oxidoreductase | H2O + NADP + Acetaldehyde → 2 H+ + NADPH + Acetate | cytosol | 1.2.1.5 | NZ_CP033898_1_149872_148388 or NZ_CP033898_1_1668525_1667101 or NZ_CP033898_1_1733882_1732407 or NZ_CP033898_1_1740714_1742144 | -
rxn00604_c0: D-glucose-6-phosphate:NADP+ 1-oxidoreductase | NADP + D-glucose-6-phosphate ⇌ H+ + NADPH + 6-phospho-D-glucono-1-5-lactone | cytosol | 1.1.1.49 | NZ_CP033898_1_1144636_1143188 | -
rxn01975_c0: beta-D-Glucose-6-phosphate:NADP+ 1-oxoreductase | NADP + beta-D-Glucose 6-phosphate ⇌ H+ + NADPH + 6-phospho-D-glucono-1-5-lactone | cytosol | 1.1.1.49 | NZ_CP033898_1_1144636_1143188 | -
rxn15072_c0: D-glucose-6-phosphate:NADP+ 1-oxidoreductase | NADP + 6-O-phosphonato-alpha-D-glucopyranose ⇌ H+ + NADPH + 6-phospho-D-glucono-1-5-lactone | cytosol | 1.1.1.49 | NZ_CP033898_1_1144636_1143188 | -
rxn01387_c0: Isocitrate:NADP+ oxidoreductase (decarboxylating) | NADP + Isocitrate ⇌ H+ + NADPH + Oxalosuccinate | cytosol | 1.1.1.42 | NZ_CP033898_1_1877828_1880023 | -
rxn00199_c0: oxalosuccinate carboxy-lyase (2-oxoglutarate-forming) | H+ + Oxalosuccinate → CO2 + 2-Oxoglutarate | cytosol | 1.1.1.42 | NZ_CP033898_1_1877828_1880023 | -
rxn15278_c0: Isocitrate:NADP+ oxidoreductase | NADP + D-threo-Isocitric acid ⇌ H+ + NADPH + Oxalosuccinate | cytosol | 1.1.1.42 | NZ_CP033898_1_1877828_1880023 | -
rxn15279_c0: Isocitrate:NADP+ oxidoreductase | NADP + D-erythro-Isocitric acid ⇌ H+ + NADPH + Oxalosuccinate | cytosol | 1.1.1.42 | NZ_CP033898_1_1877828_1880023 | -
rxn03455_c0: 6-Oxohexanoate:NADP oxidoreductase | H2O + NADP + 6-Oxohexanoate ⇌ 2 H+ + NADPH + Adipate | cytosol | 1.2.1.63 | NZ_CP033898_1_149872_148388 or NZ_CP033898_1_1668525_1667101 or NZ_CP033898_1_1733882_1732407 or NZ_CP033898_1_1740693_1742147 | -
rxn10056_c0: NAD kinase (GTP) | NAD + GTP → H+ + NADP + GDP | cytosol | 2.7.1.23 | NZ_CP033898_1_1298153_1297260 | -
rxn10057_c0: NAD kinase (dATP) | NAD + dATP → H+ + NADP + dADP | cytosol | 2.7.1.23 | NZ_CP033898_1_1298153_1297260 | -
rxn10058_c0: NAD kinase (dGTP) | NAD + dGTP → H+ + NADP + dGDP | cytosol | 2.7.1.23 | NZ_CP033898_1_1298153_1297260 | -
rxn10059_c0: NAD kinase (dCTP) | NAD + dCTP → H+ + NADP + dCDP | cytosol | 2.7.1.23 | NZ_CP033898_1_1298153_1297260 | -
rxn10060_c0: NAD kinase (dTTP) | NAD + TTP → H+ + NADP + dTDP | cytosol | 2.7.1.23 | NZ_CP033898_1_1298153_1297260 | -
rxn15022_c0: Isocitrate:NADP+ oxidoreductase (decarboxylating) | NADP + D-threo-Isocitric acid → CO2 + 2-Oxoglutarate + NADPH | cytosol | 1.1.1.42 | NZ_CP033898_1_1877828_1880023 | -
rxn15023_c0: Isocitrate:NADP+ oxidoreductase (decarboxylating) | NADP + D-erythro-Isocitric acid → CO2 + 2-Oxoglutarate + NADPH | cytosol | 1.1.1.42 | NZ_CP033898_1_1877828_1880023 | -